One subsystem of AGORA2 Eggerthella lenta AB8n2, a genome-scale metabolic model of Eggerthella lenta AB8n2, version 2.01: 3 reactions and 6 genes.

1. Guanine Phosphoribosyltransferase, EC 2.4.2.22, 2.4.2.7, 2.4.2.8
   Guanine + 5-Phospho-alpha-D-ribose 1-diphosphate → GMP + Diphosphate  (cytosol)
   Genes: Eggerthella_lenta_AB8n2.CDS.1139 or Eggerthella_lenta_AB8n2.CDS.1139_CDS

2. Hypoxanthine Phosphoribosyltransferase (Hypoxanthine), EC 2.4.2.8
   Hypoxanthine + 5-Phospho-alpha-D-ribose 1-diphosphate → IMP + Diphosphate  (cytosol)
   Genes: Eggerthella_lenta_AB8n2.CDS.1139_CDS or Eggerthella_lenta_AB8n2.CDS.1139

3. uracil phosphoribosyltransferase, EC 2.4.2.9
   5-Phospho-alpha-D-ribose 1-diphosphate + uracil → Diphosphate + UMP  (cytosol)
   Genes: (Eggerthella_lenta_AB8n2.CDS.1312 or Eggerthella_lenta_AB8n2.CDS.2153 or Eggerthella_lenta_AB8n2.CDS.1312_CDS or Eggerthella_lenta_AB8n2.CDS.2153_CDS) and (Eggerthella_lenta_AB8n2.CDS.2153_CDS or Eggerthella_lenta_AB8n2.CDS.2153)

Subsystem: Nucleotide salvage pathway